Organism: Streptomyces luteoverticillatus. Proteins placed by automatic annotation (unreviewed entries).

Member: 2-phospho-L-lactate transferase (EC 2.7.8.28). Genes: fbiA (EKH77_12280, A0A3Q9FVF6)
  enolpyruvoyl-2-diphospho-5'-guanosine + 7,8-didemethyl-8-hydroxy-5-deazariboflavin = dehydro coenzyme F420-0 + GMP + H(+) [RHEA:27510]
Member: coenzyme F420-1:gamma-L-glutamate ligase (EC 6.3.2.34); coenzyme F420-0:L-glutamate ligase (EC 6.3.2.31); dehydro coenzyme F420 reductase (EC 1.3.8.17). Genes: fbiB (EKH77_12285, A0A3Q9FU51)
  oxidized coenzyme F420-1 + GTP + L-glutamate = oxidized coenzyme F420-2 + GDP + phosphate + H(+) [RHEA:30523]
  oxidized coenzyme F420-0 + GTP + L-glutamate = oxidized coenzyme F420-1 + GDP + phosphate + H(+) [RHEA:30555]
  oxidized coenzyme F420-0 + FMN + H(+) = dehydro coenzyme F420-0 + FMNH2 [RHEA:60360]

Pathway: coenzyme F420 biosynthesis (cofactor biosynthesis) in Streptomyces luteoverticillatus.
